Organism: [Clostridium] asparagiforme DSM 15981. Proteins placed by automatic annotation (unreviewed entries).

Sub-pathway: CO(2) and NH(3) from carbamoyl phosphate
Step 1 of 1: carbamate kinase (EC 2.7.2.2). Genes: arcC (CLOSTASPAR_00262, C0CTG4), CLOSTASPAR_01680 (C0CXF9), arcC (CLOSTASPAR_02163, C0CYT6), CLOSTASPAR_03079 (C0D1E1), CLOSTASPAR_04518 (C0D5H2), arcC (CLOSTASPAR_04815, C0D6B8)
  hydrogencarbonate + NH4(+) + ATP = carbamoyl phosphate + ADP + H2O + H(+) [RHEA:10152]

Pathway: carbamoyl phosphate degradation (metabolic intermediate metabolism) in [Clostridium] asparagiforme DSM 15981.
